# Protein export - Dickeya poaceiphila
KEGG pathway dic03060
Organism: Dickeya poaceiphila (Prokaryotes > Bacteria > Enterobacteria > Dickeya)
Genes are placed on KEGG's reference pathway by orthology. The organism may not use every step.
Class: Genetic Information Processing > Folding, sorting and degradation

[Genes]
- secY (Dpoa569_000417): preprotein translocase subunit SecY [K03076]
- secE (Dpoa569_000198): preprotein translocase subunit SecE [K03073]
- secG (Dpoa569_003336): preprotein translocase subunit SecG [K03075]
- secD (Dpoa569_002727): protein translocase subunit SecD [K03072]
- secF (Dpoa569_002726): protein translocase subunit SecF [K03074]
- yajC (Dpoa569_002728): preprotein translocase subunit YajC [K03210]
- yidC (Dpoa569_003899): membrane protein insertase YidC [K03217]
- secA (Dpoa569_000612): preprotein translocase subunit SecA [K03070; EC 7.4.2.8]
- secB (Dpoa569_003751): protein-export chaperone SecB [K03071]
- secM (Dpoa569_000611): secA regulator SecM [K13301]
- Dpoa569_003062: signal recognition particle protein [K03106; EC 3.6.5.4]
- ffs (Dpoa569_002684): signal recognition particle sRNA small type [K01983]
- ftsY (Dpoa569_000108): signal recognition particle-docking protein FtsY [K03110]
- tatA (Dpoa569_003731): twin-arginine translocase TatA/TatE family subunit [K03116]
- tatB (Dpoa569_003730): Sec-independent protein translocase subunit TatB [K03117]
- tatC (Dpoa569_003729): Sec-independent protein translocase subunit TatC [K03118]
- tatE (Dpoa569_002601): twin-arginine translocase subunit TatE [K03425]
- lepB (Dpoa569_000882): signal peptidase I [K03100; EC 3.4.21.89]
- Dpoa569_000548: lipoprotein signal peptidase [K03101; EC 3.4.23.36]
